One subsystem of EMBL GEMs Corynebacterium freiburgense DSM 45254, a genome-scale metabolic model of Corynebacterium freiburgense DSM 45254: 4 reactions.
The model file names no subsystems; reactions are grouped by the subsystem or pathway that their identifiers have in BiGG, VMH, KEGG or MetaCyc, so a group may be only a fragment of its pathway.

- (R)-3-Hydroxydodecanoyl-[acyl-carrier protein] + CoA ⇌ Acyl carrier protein + (R)-3-Hydroxydodecanoyl-CoA in the cytosol. 3 Hydroxyacyl ACPCoA Transacylase, no gene assigned.
- (R)-3-Hydroxyoctanoyl-[acyl-carrier protein] + CoA ⇌ Acyl carrier protein + (R)-Hydroxyoctanoyl-CoA in the cytosol. 3 Hydroxyacyl ACPCoA Transacylase, no gene assigned.
- 3-Oxooctanoyl-CoA + H+ + NADPH ⇌ NADP+ + (R)-Hydroxyoctanoyl-CoA in the cytosol. 3R  3 Hydroxyacyl CoANADP oxidoreductase (EC 1.1.1.36), no gene assigned.
- 3-Oxododecanoyl-CoA + H+ + NADPH ⇌ NADP+ + (R)-3-Hydroxydodecanoyl-CoA in the cytosol. R  Hydroxyacyl CoANADP oxidoreductase, no gene assigned.

Subsystem: PHAs Metabolism